One subsystem of Gut microbiome atlas model msp_1814, a genome-scale metabolic model of unclassified Parabacteroides (metagenomic species pangenome msp_1814): 10 reactions.
The model file names no subsystems; reactions are grouped by the subsystem or pathway that their identifiers have in BiGG, VMH, KEGG or MetaCyc, so a group may be only a fragment of its pathway.

reaction | equation | compartment | EC | gene rule | PMID
Palmitoyl-CoA:oxygen 2-oxidoreductase | FADH2 + (2E)-Hexadecenoyl-CoA → FAD + Palmitoyl-CoA | cytosol | 1.3.3.6, 1.3.99.3, 1.3.99.13, 1.3.99.- | - | -
(S)-3-Hydroxybutanoyl-CoA hydro-lyase | (S)-3-Hydroxybutyryl-CoA ⇌ H2O + Crotonyl-CoA | cytosol | 4.2.1.17 | - | -
Butanoyl-CoA:oxygen 2-oxidoreductase | Crotonyl-CoA + FADH2 → FAD + Butyryl-CoA | cytosol | 1.3.3.6, 1.3.99.2, 1.3.99.3, 1.3.99.- | - | -
Octanoyl-CoA:oxygen 2-oxidoreductase | FADH2 + (2E)-Octenoyl-CoA → FAD + Octanoyl-CoA | cytosol | 1.3.3.6, 1.3.99.3, 1.3.99.13, 1.3.99.- | - | -
Lauroyl-CoA:(acceptor) 2,3-oxidoreductase | FADH2 + (2E)-Dodecenoyl-CoA → FAD + Lauroyl-CoA | cytosol | 1.3.3.6, 1.3.99.3, 1.3.99.13, 1.3.99.- | - | -
Tetradecanoyl-CoA:(acceptor) 2,3-oxidoreductase | FADH2 + (2E)-Tetradecenoyl-CoA → FAD + Myristoyl-CoA | cytosol | 1.3.3.6, 1.3.99.3, 1.3.99.13, 1.3.99.- | - | -
Hexanoyl-CoA:(acceptor) 2,3-oxidoreductase | FADH2 + (2E)-Hexenoyl-CoA → FAD + Hexanoyl-CoA | cytosol | 1.3.3.6, 1.3.99.2, 1.3.99.3, 1.3.99.13, 1.3.99.- | - | -
Decanoyl-CoA:(acceptor) 2,3-oxidoreductase | FADH2 + (2E)-Decenoyl-CoA → FAD + Decanoyl-CoA | cytosol | 1.3.3.6, 1.3.99.3, 1.3.99.13, 1.3.99.- | - | -
primary_alcohol:NAD+ oxidoreductase | NADH + H+ + RCHO → NAD + 1-Alcohol | cytosol | 1.1.1.1, 1.1.1.71 | - | -
Rubredoxin:NAD+ oxidoreductase | NAD + Reduced rubredoxin ⇌ NADH + H+ + Oxidized rubredoxin | cytosol | 1.18.1.1, 1.18.1.4 | - | -

Subsystem: Fatty Acid Degradation